A KEGG organism pathway
Organism: Mesorhizobium loti NZP2037 (Prokaryotes > Bacteria > Alphaproteobacteria > Mesorhizobium)
Derived from the reference map by orthology, which does not show that the pathway is active here.

Reactions:
(3S,6R)-6-Isopropenyl-3-methyl-2-oxo-oxepanone => (5R)-6-Hydroxy-5-isopropenyl-2-methylhexanoate. (3S,6R)-6-Isopropenyl-3-methyl-2-oxo-oxepanone + H2O <=> (5R)-6-Hydroxy-5-isopropenyl-2-methylhexanoate (R06391, EC 3.1.1.83). Catalysed by epsilon-lactone hydrolase: A9174_17235.
(4R,7R)-4-Isopropenyl-7-methyl-2-oxo-oxepanone => (3R)-6-Hydroxy-3-isopropenyl-heptanoate. (4R,7R)-4-Isopropenyl-7-methyl-2-oxo-oxepanone + H2O <=> (3R)-6-Hydroxy-3-isopropenyl-heptanoate (R06390, EC 3.1.1.83). Catalysed by epsilon-lactone hydrolase: A9174_17235.
Perillyl aldehyde => Perillic acid. Perillyl aldehyde + H2O + NAD+ <=> Perillic acid + NADH + H+ (R06366, EC 1.2.1.3). Catalysed by aldehyde dehydrogenase (NAD+): A9174_03400, A9174_13305, A9174_15570, A9174_15965, A9174_32185.
(3S,6S)-6-Isopropenyl-3-methyl-2-oxo-oxepanone => (5S)-6-Hydroxy-5-isopropenyl-2-methylhexanoate. (3S,6S)-6-Isopropenyl-3-methyl-2-oxo-oxepanone + H2O <=> (5S)-6-Hydroxy-5-isopropenyl-2-methylhexanoate (R06393, EC 3.1.1.83). Catalysed by epsilon-lactone hydrolase: A9174_17235.
(4S,7R)-4-Isopropenyl-7-methyl-2-oxo-oxepanone => (3S)-6-Hydroxy-3-isopropenyl-heptanoate. (4S,7R)-4-Isopropenyl-7-methyl-2-oxo-oxepanone + H2O <=> (3S)-6-Hydroxy-3-isopropenyl-heptanoate (R06392, EC 3.1.1.83). Catalysed by epsilon-lactone hydrolase: A9174_17235.

Name of this pathway: Limonene and pinene degradation - Mesorhizobium loti NZP2037
KEGG pathway mln00903
Class: Metabolism > Metabolism of terpenoids and polyketides
